TCA cycle, glyoxylate bypass in Methylacidiphilum infernorum V4

Genome GCF_000019665.1 (Verrucomicrobiota); 2 of 2 orthologous groups present.

- AceA, Isocitrate lyase (COG2224; EC 4.1.3.1): MINF_RS03990 (WP_048810457.1, 409 aa)
- AceB, Malate synthase (COG2225; EC 2.3.3.9): MINF_RS03995 (WP_012463229.1, 516 aa)
